Organism: Ignatzschineria rhizosphaerae HR5S32, genome GCF_022655595.1 (Gammaproteobacteria); 1 of 6 orthologous groups of one pathway present.

- RnfB, Na+-translocating ferredoxin:NAD+ oxidoreductase RNF, RnfB subunit (COG2878; EC 7.2.1.2): MMG00_RS08180 (WP_255837831.1, 226 aa)
  2 reduced [2Fe-2S]-[ferredoxin] + Na(+)(in) + NAD(+) + H(+) = 2 oxidized [2Fe-2S]-[ferredoxin] + Na(+)(out) + NADH
Not found in this genome: RnfA (COG4657), RnfC (COG4656), RnfD (COG4658), RnfE (COG4660), RnfG (COG4659)

Pathway or system: Na+-translocating Fd:NADH oxidoreductase.
